Organism: Nicotiana tabacum. Proteins placed by automatic annotation (unreviewed entries).

Sub-pathway: AMP from adenine
Step 1 of 1: adenine phosphoribosyltransferase (EC 2.4.2.7). Genes: LOC107759759 (A0A1S3X040), LOC107764026 (A0A1S3XDL9), LOC107764701 (A0A1S3XG19), LOC107775793 (A0A1S3YFS6), LOC107784710 (A0A1S3ZA83), LOC107787030 (A0A1S3ZHV8)
  AMP + diphosphate = 5-phospho-alpha-D-ribose 1-diphosphate + adenine [RHEA:16609]

Sub-pathway: AMP from adenosine
Step 1 of 1: adenosine kinase (EC 2.7.1.20). Genes: Q5DKU6, Q5DKU8, Q5DKU9, Q5DKV0
  adenosine + ATP = AMP + ADP + H(+) [RHEA:20824]

Pathway: AMP biosynthesis via salvage pathway (purine metabolism) in Nicotiana tabacum.
